Transport, Outer Membrane in Cyanobacterium aponinum PCC 10605
Subsystem of EMBL GEMs Cyanobacterium aponinum PCC 10605, a genome-scale metabolic model of Cyanobacterium aponinum PCC 10605. It holds 8 reactions and 5 genes.
The model file names no subsystems; reactions are grouped by the subsystem or pathway that their identifiers have in BiGG, VMH, KEGG or MetaCyc, so a group may be only a fragment of its pathway.

1. Butanol transport via diffusion (extracellular to periplasm)
   Butanol [extracellular space] ⇌ Butanol [periplasm]

2. Fe-enterobactin transport via ton system (extracellular)
   Fe-enterobactin [extracellular space] + H+ [periplasm] → H+ [cytosol] + Fe-enterobactin [periplasm]

3. Bicarbonate transport via diffusion (extracellular to periplasm)
   Bicarbonate [extracellular space] ⇌ Bicarbonate [periplasm]

4. Salmochelin S4 Fe III transport via ton system extracellular
   H+ [periplasm] + Salmochelin-S4-Fe-III [extracellular space] → H+ [cytosol] + Salmochelin-S4-Fe-III [periplasm]

5. Novobiocin transport via diffusion (extracellular to periplasm)
   Novobiocin [extracellular space] ⇌ Novobiocin [periplasm]
   Genes: none (spontaneous)

6. Novobiocin transport via TolC system
   H+ [periplasm] + Novobiocin [periplasm] → H+ [cytosol] + Novobiocin [extracellular space]
   Genes: (WP_015218717.1 and WP_015218857.1 and WP_083887251.1) or (WP_015218717.1 and WP_015221056.1 and WP_083887251.1) or (WP_015218857.1 and WP_015220563.1 and WP_083887251.1)

7. Rifampin transport via diffusion (extracellular to periplasm)
   Rifampin [extracellular space] ⇌ Rifampin [periplasm]
   Genes: none (spontaneous)

8. Rifampin transport via TolC system
   H+ [periplasm] + Rifampin [periplasm] → H+ [cytosol] + Rifampin [extracellular space]
   Genes: (WP_015218717.1 and WP_015218857.1 and WP_083887251.1) or (WP_015218717.1 and WP_015221056.1 and WP_083887251.1) or (WP_015218857.1 and WP_015220563.1 and WP_083887251.1)